Isoleucine, leucine, valine biosynthesis in Caldithrix abyssi DSM 13497 LF13

Genome GCF_001886815.1 (Other_Bacteria); 9 of 11 orthologous groups present.

- IlvB, Acetolactate synthase large subunit (COG0028; EC 2.2.1.6): Cabys_RS14960 (WP_006926958.1, 572 aa)
  2 pyruvate + H(+) = (2S)-2-acetolactate + CO2
- IlvH, Acetolactate synthase small subunit (COG0440; EC 2.2.1.6): Cabys_RS14955 (WP_006926957.1, 170 aa)
  2 pyruvate + H(+) = (2S)-2-acetolactate + CO2
- IlvC, Ketol-acid reductoisomerase (COG0059; EC 1.1.1.86): Cabys_RS14950 (WP_006926956.1, 331 aa)
  (1) (2R)-2,3-dihydroxy-3-methylbutanoate + NADP(+) = (2S)-2-acetolactate + NADPH + H(+). (2) (2R,3R)-2,3-dihydroxy-3-methylpentanoate + NADP(+) = (S)-2-ethyl-2-hydroxy-3-oxobutanoate + NADPH + H(+)
- IlvD, Dihydroxyacid dehydratase (COG0129; EC 4.2.1.9): Cabys_RS14965 (WP_006926959.1, 561 aa)
  (2R)-2,3-dihydroxy-3-methylbutanoate = 3-methyl-2-oxobutanoate + H2O
- LeuA, Isopropylmalate synthase (COG0119; EC 2.3.3.13): Cabys_RS14685 (WP_006926897.1, 383 aa), Cabys_RS14925 (WP_006926951.1, 536 aa), Cabys_RS14940 (WP_006926954.1, 521 aa)
  3-methyl-2-oxobutanoate + acetyl-CoA + H2O = (2S)-2-isopropylmalate + CoA + H(+)
- LeuC, 3-isopropylmalate dehydratase large subunit (COG0065; EC 4.2.1.33): Cabys_RS12285 (WP_006930853.1, 607 aa), Cabys_RS14935 (WP_006926953.1, 432 aa)
  (2R,3S)-3-isopropylmalate = (2S)-2-isopropylmalate
- LeuD, 3-isopropylmalate dehydratase small subunit (COG0066; EC 4.2.1.33): Cabys_RS12285 (WP_006930853.1, 607 aa), Cabys_RS14930 (WP_217183994.1, 217 aa)
  (2R,3S)-3-isopropylmalate = (2S)-2-isopropylmalate
- IlvE, Branched-chain amino acid aminotransferase (COG0115; EC 2.6.1.42): Cabys_RS03015 (WP_006928651.1, 343 aa), Cabys_RS12575 (WP_006930931.1, 276 aa), Cabys_RS13800 (WP_006926713.1, 281 aa)
  L-leucine + 2-oxoglutarate = 4-methyl-2-oxopentanoate + L-glutamate
- AspB, Alanine aminotransferase (COG0436; EC 2.6.1.2): Cabys_RS00390 (WP_006927506.1, 1856 aa), Cabys_RS00545 (WP_006927477.1, 399 aa), Cabys_RS12060 (WP_006930795.1, 782 aa), Cabys_RS15415 (WP_006927058.1, 383 aa)
  L-alanine + 2-oxoglutarate = pyruvate + L-glutamate
Not found in this genome: IlvA (COG1171), TyrB (COG1448)
